# Lysosome - Kwoniella shivajii
KEGG pathway ksh04142
Organism: Kwoniella shivajii (Eukaryotes > Fungi > Basidiomycetes > Tremellomycetes)
Derived from the reference map by orthology, which does not show that the pathway is active here.
Class: Cellular Processes > Transport and catabolism

Genes:
* IL334_004595 (87956726): (RefSeq) uncharacterized protein [K02154]
* IL334_000232 (87952363): (RefSeq) uncharacterized protein [K02146]
* IL334_007734 (87959864): (RefSeq) uncharacterized protein [K02144]
* IL334_000349 (87952480): (RefSeq) V-type proton ATPase proteolipid subunit [K02155]
* IL334_003442 (87955573): (RefSeq) V-type proton ATPase proteolipid subunit 2 [K02155]
* IL334_001473 (87953604): (RefSeq) V-type ATPase, [K03661]
